A KEGG organism pathway
Organism: Solanum dulcamara (climbing nightshade) (Eukaryotes > Plants > Eudicots > Nightshade family)
Projected from a reference pathway through KEGG orthologs, so not all of it need apply to this organism.

Reactions
- Succinate + Quinone => Fumarate + Hydroquinone. Quinone + Succinate <=> Hydroquinone + Fumarate (R02164, EC 1.3.5.1). Catalysed by succinate dehydrogenase (ubiquinone) flavoprotein subunit: 129872390; succinate dehydrogenase (ubiquinone) iron-sulfur subunit: 129887410, 129874988.
- Ubiquinone + NADH + H+ => Ubiquinol + NAD+. Ubiquinone + NADH + H+ + 4 H+ <=> Ubiquinol + NAD+ + 4 H+ (R11945, EC 7.1.1.2). Catalysed by NADH dehydrogenase (ubiquinone) Fe-S protein 1: 129896665; NADH dehydrogenase (ubiquinone) Fe-S protein 7: 129904653, 129895146; NADH dehydrogenase (ubiquinone) Fe-S protein 8: 129885449, 129877305; NADH dehydrogenase (ubiquinone) flavoprotein 1: 129872863; NADH dehydrogenase (ubiquinone) flavoprotein 2: 129882781; NAD(P)H-quinone oxidoreductase subunit 1: ndhA (33910588); NAD(P)H-quinone oxidoreductase subunit 2: ndhB (33910605), ndhB (33910592); NAD(P)H-quinone oxidoreductase subunit 3: ndhC (33910579); NAD(P)H-quinone oxidoreductase subunit 4: ndhD (33910572); NAD(P)H-quinone oxidoreductase subunit 4L: ndhE (33910610); NAD(P)H-quinone oxidoreductase subunit 5: ndhF (33910566); NAD(P)H-quinone oxidoreductase subunit 6: ndhG (33910600); NAD(P)H-quinone oxidoreductase subunit H: ndhH (33910542); NAD(P)H-quinone oxidoreductase subunit I: ndhI (33910587); NAD(P)H-quinone oxidoreductase subunit J: ndhJ (33910653); NAD(P)H-quinone oxidoreductase subunit K: ndhK (33910589), 129881768, 129875702.
- Ubiquinone + Succinate <=> Ubiquinol + Fumarate (R13223, EC 1.3.5.1). Catalysed by succinate dehydrogenase (ubiquinone) flavoprotein subunit: 129872390; succinate dehydrogenase (ubiquinone) iron-sulfur subunit: 129887410, 129874988.

Other genes on the map
- 129873304: NADH dehydrogenase [ubiquinone] iron-sulfur protein 4, mitochondrial [K03937]
- 129900872: NADH dehydrogenase [ubiquinone] iron-sulfur protein 5-B [K03938]
- 129893791: NADH dehydrogenase [ubiquinone] iron-sulfur protein 6, mitochondrial [K03939]
- 129877216: NADH dehydrogenase [ubiquinone] 1 alpha subcomplex subunit 1 [K03945]
- 129898921: NADH dehydrogenase [ubiquinone] 1 alpha subcomplex subunit 2-like [K03946]
- 129904429: NADH dehydrogenase [ubiquinone] 1 alpha subcomplex subunit 2-like [K03946]
- 129900477: probable NADH dehydrogenase [ubiquinone] 1 alpha subcomplex subunit 5, mitochondrial [K03949]
- 129894384: probable NADH dehydrogenase [ubiquinone] 1 alpha subcomplex subunit 5, mitochondrial [K03949]
- 129887495: NADH dehydrogenase [ubiquinone] 1 alpha subcomplex subunit 6 [K03950]
- 129884344: NADH dehydrogenase [ubiquinone] 1 alpha subcomplex subunit 6-like [K03950]
- 129889973: NADH dehydrogenase [ubiquinone] 1 alpha subcomplex subunit 8-B-like [K03952]
- 129882702: NADH dehydrogenase [ubiquinone] 1 alpha subcomplex subunit 9, mitochondrial [K03953]
- 129886804: acyl carrier protein 1, mitochondrial [K03955]
- 129871371: acyl carrier protein 2, mitochondrial-like [K03955]
- 129881158: acyl carrier protein 2, mitochondrial-like [K03955]
- 129896080: acyl carrier protein 3, mitochondrial [K03955]
- 129894224: probable NADH dehydrogenase [ubiquinone] 1 alpha subcomplex subunit 12 [K11352]
- 129895797: probable NADH dehydrogenase [ubiquinone] 1 alpha subcomplex subunit 12 [K11352]
- 129883216: NADH dehydrogenase [ubiquinone] 1 alpha subcomplex subunit 13-B [K11353]
- 129869903: NADH dehydrogenase [ubiquinone] 1 beta subcomplex subunit 7 [K03963]
- 129885396: NADH dehydrogenase [ubiquinone] 1 beta subcomplex subunit 9 [K03965]
- 129891769: NADH dehydrogenase [ubiquinone] 1 beta subcomplex subunit 10-B-like [K03966]
- 129898948: internal alternative NAD(P)H-ubiquinone oxidoreductase A1, mitochondrial-like [K03885; EC 1.6.5.9]
- 129876721: LOW QUALITY PROTEIN: external alternative NAD(P)H-ubiquinone oxidoreductase B1, mitochondrial-like [K03885; EC 1.6.5.9]
- 129899398: internal alternative NAD(P)H-ubiquinone oxidoreductase A1, mitochondrial [K03885; EC 1.6.5.9]
- 129892630: external alternative NAD(P)H-ubiquinone oxidoreductase B3, mitochondrial-like [K03885; EC 1.6.5.9]
- 129892662: external alternative NAD(P)H-ubiquinone oxidoreductase B1, mitochondrial-like [K03885; EC 1.6.5.9]
- 129873558: external alternative NAD(P)H-ubiquinone oxidoreductase B2, mitochondrial isoform X1 [K03885; EC 1.6.5.9]
- 129874209: internal alternative NAD(P)H-ubiquinone oxidoreductase A1, mitochondrial-like [K03885; EC 1.6.5.9]
- 129870154: cytochrome b-c1 complex subunit Rieske, mitochondrial [K00411; EC 7.1.1.8]
- 129899343: cytochrome c1-1, heme protein, mitochondrial [K00413]
- 129873095: cytochrome c1-2, heme protein, mitochondrial [K00413]
- 129896831: cytochrome c1-2, heme protein, mitochondrial-like [K00413]
- 129882916: cytochrome b-c1 complex subunit 6-like [K00416]
- 129882918: cytochrome b-c1 complex subunit 6 [K00416]
- 129889333: cytochrome b-c1 complex subunit 7 [K00417]
- 129904086: cytochrome b-c1 complex subunit 9 [K00419]
- 129886822: protoheme IX farnesyltransferase, mitochondrial [K02257; EC 2.5.1.141]
- 129903685: LOW QUALITY PROTEIN: cytochrome c oxidase subunit 3 [K02262]
- 129900553: putative cytochrome c oxidase subunit 5b-like [K02265]
- 129896655: cytochrome c oxidase subunit 5b-1, mitochondrial-like [K02265]
- 129895940: cytochrome c oxidase subunit 6a, mitochondrial-like [K02266]
- 129874248: cytochrome c oxidase subunit 6a, mitochondrial-like [K02266]
- 129903366: cytochrome c oxidase subunit 6b-1-like [K02267]
- 129891598: cytochrome c oxidase subunit 6b-2 [K02267]
- 129880294: cytochrome c oxidase subunit 6b-1-like [K02267]
- 129880099: cytochrome c oxidase assembly protein COX11, mitochondrial-like [K02258]
- 129880792: cytochrome c oxidase assembly protein COX11, mitochondrial-like [K02258]
- 129900031: cytochrome c oxidase assembly protein COX15-like isoform X1 [K02259; EC 1.17.99.9]
- 129893210: cytochrome c oxidase assembly protein COX15-like [K02259; EC 1.17.99.9]
- 129885924: cytochrome c [K08738]
- atpA (33910655): ATP synthase CF1 alpha subunit [K02111; EC 7.1.2.2, 7.2.2.1]
- atpB (33910595): ATP synthase CF1 beta subunit [K02112; EC 7.1.2.2, 7.2.2.1]
- 129871505: ATP synthase gamma chain, chloroplastic-like [K02115]
- 129872922: ATP synthase gamma chain, chloroplastic [K02115]
- 129899184: ATP synthase subunit delta, chloroplastic-like [K02113]
- 129880080: ATP synthase delta chain, chloroplastic [K02113]
- 129880735: ATP synthase subunit delta, chloroplastic-like [K02113]
- atpE (33910652): ATP synthase CF1 epsilon subunit [K02114]
- 129882461: ATP synthase epsilon chain, chloroplastic [K02114]
- 129882464: ATP synthase epsilon chain, chloroplastic-like [K02114]
- atpI (33910609): ATP synthase CF0 subunit IV [K02108]
- 129899244: ATP synthase subunit b', chloroplastic-like [K02109]
- 129899251: ATP synthase subunit b', chloroplastic-like [K02109]
- atpF (33910552): ATP synthase CF0 subunit I [K02109]
- 129880505: ATP synthase subunit b, chloroplastic [K02109]
- atpH (33910563): ATP synthase CF0 subunit III [K02110]
- 129870236: ATP synthase subunit alpha, mitochondrial [K02132]
- 129870191: ATP synthase subunit beta, mitochondrial [K02133; EC 7.1.2.2]
- 129879887: ATP synthase subunit beta, mitochondrial-like [K02133; EC 7.1.2.2]
- 129873991: ATP synthase subunit beta, mitochondrial [K02133; EC 7.1.2.2]
- 129894298: ATP synthase subunit gamma, mitochondrial [K02136]
- 129899042: ATP synthase subunit delta', mitochondrial-like [K02134]
- 129879250: ATP synthase subunit delta', mitochondrial-like [K02134]
- 129880840: ATP synthase subunit delta', mitochondrial-like isoform X1 [K02134]
- 129880841: ATP synthase subunit delta', mitochondrial [K02134]
- 129893939: ATP synthase subunit delta', mitochondrial-like [K02134]
- 129886957: ATP synthase subunit O, mitochondrial [K02137]
- 129892843: LOW QUALITY PROTEIN: ATP synthase subunit a-like [K02126]
- 129890832: ATP synthase subunit 9, mitochondrial [K02128]
- 129902275: ATP synthase subunit d, mitochondrial-like [K02138]
- 129898603: ATP synthase subunit d, mitochondrial [K02138]
- 129889255: uncharacterized protein LOC129889255 [K02140]
- 129891135: uncharacterized protein LOC129891135 [K02140]
- 129871234: uncharacterized protein LOC129871234 [K02140]
- 129872589: V-type proton ATPase catalytic subunit A [K02145; EC 7.1.2.2]
- 129885297: V-type proton ATPase subunit B 2 [K02147]
- 129876106: V-type proton ATPase subunit B2-like isoform X1 [K02147]
- 129894154: V-type proton ATPase subunit C [K02148]
- 129886891: V-type proton ATPase subunit D-like [K02149]
- 129886893: V-type proton ATPase subunit D-like [K02149]
- 129888668: V-type proton ATPase subunit E-like [K02150]
- 129890128: V-type proton ATPase subunit E [K02150]
- 129882508: V-type proton ATPase subunit E-like [K02150]
- 129874273: V-type proton ATPase subunit E-like [K02150]
- 129876717: V-type proton ATPase subunit F-like [K02151]
- 129901560: V-type proton ATPase subunit F [K02151]
- 129877484: V-type proton ATPase subunit F-like [K02151]
- 129877781: V-type proton ATPase subunit F-like [K02151]
- 129877784: V-type proton ATPase subunit F-like [K02151]
- 129875720: V-type proton ATPase subunit F-like [K02151]
- 129903479: V-type proton ATPase subunit G 1 [K02152]
- 129881137: V-type proton ATPase subunit G 2 isoform X1 [K02152]
- 129894774: V-type proton ATPase subunit G 1-like [K02152]
- 129891572: V-type proton ATPase subunit H-like [K02144]
- 129870249: V-type proton ATPase subunit H-like [K02144]
- 129885416: V-type proton ATPase subunit a3 [K02154]
- 129899010: V-type proton ATPase subunit a1-like [K02154]
- 129902163: V-type proton ATPase subunit a1-like [K02154]
- 129885392: V-type proton ATPase subunit c1 [K02155]
- 129903948: V-type proton ATPase subunit c2 [K02155]
- 129881196: V-type proton ATPase subunit c1 [K02155]
- 129872828: V-type proton ATPase 16 kDa proteolipid subunit-like isoform X1 [K02155]
- 129873365: V-type proton ATPase 16 kDa proteolipid subunit-like [K02155]
- 129875541: V-type proton ATPase 16 kDa proteolipid subunit [K02155]
- 129901209: V-type proton ATPase subunit c''1-like [K03661]
- 129889371: V-type proton ATPase subunit c''2 [K03661]
- 129876290: V-type proton ATPase subunit d2 [K02146]
- 129892833: V-type proton ATPase subunit e1-like [K02153]
- 129883229: V-type proton ATPase subunit e1 [K02153]
- 129883398: V-type proton ATPase subunit e1-like [K02153]
- 129900546: plasma membrane ATPase 2 [K01535; EC 7.1.2.1]
- 129888506: plasma membrane ATPase 1-like [K01535; EC 7.1.2.1]
- 129891181: plasma membrane ATPase 4 [K01535; EC 7.1.2.1]
- 129891496: ATPase 8, plasma membrane-type-like [K01535; EC 7.1.2.1]
- 129893946: plasma membrane ATPase 1 [K01535; EC 7.1.2.1]
- 129894366: plasma membrane ATPase 4 [K01535; EC 7.1.2.1]
- 129885681: soluble inorganic pyrophosphatase 6, chloroplastic-like [K01507; EC 3.6.1.1]
- 129876467: soluble inorganic pyrophosphatase 6, chloroplastic-like [K01507; EC 3.6.1.1]
- 129890253: soluble inorganic pyrophosphatase PPA1-like [K01507; EC 3.6.1.1]
- 129872866: soluble inorganic pyrophosphatase PPA1 [K01507; EC 3.6.1.1]
- 129882208: soluble inorganic pyrophosphatase 4 [K01507; EC 3.6.1.1]
- 129874374: soluble inorganic pyrophosphatase 4-like [K01507; EC 3.6.1.1]

Name of this pathway: Oxidative phosphorylation - Solanum dulcamara (climbing nightshade)
KEGG pathway sdul00190
Class: Metabolism > Energy metabolism

Modules complete in this genome
- NAD(P)H:quinone oxidoreductase, chloroplasts and cyanobacteria (M00145)
- F-type ATPase, prokaryotes and chloroplasts (M00157)
